# cell wall > cell wall proteins > AGPs > AGP

Organism: Eucalyptus grandis
Source: MapMan bin assignment (MapMan 3, Phytozome 201)

Genes assigned to this bin (11):
LOC104432862 LOC104424201 LOC104421673 LOC104441055 LOC104437243 LOC104435678 LOC104424682 LOC104456598 LOC104450418 LOC104449125 LOC104434897

Identifier: 10.5.1.1
Parent bin: cell wall > cell wall proteins > AGPs
